# Lj1g3v3847330 targets

Organism: Lotus japonicus
Source: PlantRegMap
Method: promoter motif matches that lie in conserved elements or pass the FunTFBS conservation filter

Targets with a functional binding site (FunTFBS) (88):
Lj1g3v3404350, Lj2g3v1647880, Lj0g3v0111359, Lj0g3v0118549, Lj1g3v2627530, Lj2g3v1326390, Lj2g3v0592870, Lj3g3v1404110, Lj0g3v0257049, Lj0g3v0322139, Lj2g3v0738560, Lj2g3v0690100, Lj1g3v0318230, Lj6g3v0326340, Lj2g3v3121040, Lj6g3v0365860.2, Lj4g3v0099340, Lj0g3v0243339, Lj6g3v1093260, Lj1g3v0293690, Lj5g3v0615630, Lj2g3v1659550, Lj0g3v0305469, Lj0g3v0354609, Lj2g3v0690090,
Lj1g3v2127320, Lj1g3v0935410, Lj0g3v0340459, Lj0g3v0184569, Lj0g3v0273429, Lj2g3v0794720, Lj4g3v0244030, Lj1g3v2512610, Lj0g3v0350699, Lj3g3v2576120, Lj1g3v0579590, Lj1g3v1383090, Lj2g3v0621170, Lj1g3v1290380, Lj4g3v1539400, Lj2g3v2537520, Lj0g3v0139149, Lj4g3v0630860, Lj1g3v3975180, Lj6g3v1629500, Lj3g3v2247050, Lj4g3v0484200, Lj0g3v0264009, Lj0g3v0211939, Lj0g3v0037029,
Lj2g3v0346240, Lj5g3v2147200, Lj1g3v0263020, Lj1g3v0715560, Lj0g3v0288489, Lj2g3v1734630, Lj3g3v3553920, Lj1g3v4715140, Lj0g3v0159069, Lj4g3v1388980, Lj4g3v2820240, Lj3g3v2172710, Lj6g3v1093270, Lj1g3v0750160, Lj0g3v0261999, Lj1g3v3137890, Lj1g3v5038150, Lj2g3v0915120, Lj0g3v0022029, Lj5g3v2297730, Lj0g3v0210969, Lj3g3v2172630, Lj1g3v2098320, Lj5g3v2295690, Lj4g3v2215240,
Lj4g3v2754230, Lj5g3v0391630, Lj0g3v0101819, Lj2g3v1108470, Lj4g3v0450000, Lj5g3v2179650, Lj2g3v1670840, Lj4g3v1983380, Lj0g3v0237339, Lj4g3v2309300, Lj0g3v0095739, Lj5g3v0402730, Lj2g3v1068910

Targets with a motif in a conserved element (546):
Lj0g3v0005089, Lj0g3v0005099, Lj0g3v0005109, Lj0g3v0005129, Lj0g3v0007839, Lj0g3v0012049, Lj0g3v0012579, Lj0g3v0015579, Lj0g3v0017019, Lj0g3v0017029, Lj0g3v0018229, Lj0g3v0024329, Lj0g3v0024989, Lj0g3v0027999, Lj0g3v0028049, Lj0g3v0028089, Lj0g3v0028569, Lj0g3v0028609, Lj0g3v0028639, Lj0g3v0028659, Lj0g3v0036499, Lj0g3v0036519, Lj0g3v0044289, Lj0g3v0044309, Lj0g3v0050979,
Lj0g3v0051019, Lj0g3v0052599, Lj0g3v0052609, Lj0g3v0052739, Lj0g3v0052749, Lj0g3v0052759, Lj0g3v0052769, Lj0g3v0052789, Lj0g3v0052799, Lj0g3v0053229, Lj0g3v0054069, Lj0g3v0055369, Lj0g3v0057929, Lj0g3v0057939, Lj0g3v0062469, Lj0g3v0063229, Lj0g3v0069269, Lj0g3v0072869, Lj0g3v0076139, Lj0g3v0076149, Lj0g3v0077119, Lj0g3v0077139, Lj0g3v0077219, Lj0g3v0077239, Lj0g3v0078179,
Lj0g3v0078879, Lj0g3v0078899, Lj0g3v0079839, Lj0g3v0079909, Lj0g3v0083019, Lj0g3v0083719, Lj0g3v0088359, Lj0g3v0090069, Lj0g3v0091289, Lj0g3v0095129, Lj0g3v0106549, Lj0g3v0107359, Lj0g3v0110339, Lj0g3v0111219, Lj0g3v0111229, Lj0g3v0113729, Lj0g3v0117639, Lj0g3v0124089, Lj0g3v0131939, Lj0g3v0131949, Lj0g3v0133859, Lj0g3v0135169, Lj0g3v0138569, Lj0g3v0138769, Lj0g3v0139359,
Lj0g3v0140899, Lj0g3v0141059, Lj0g3v0141069, Lj0g3v0141089, Lj0g3v0146879, Lj0g3v0160649, Lj0g3v0160659, Lj0g3v0161679, Lj0g3v0161989, Lj0g3v0162459, Lj0g3v0163479, Lj0g3v0165729, Lj0g3v0169659, Lj0g3v0169669, Lj0g3v0172489, Lj0g3v0179239, Lj0g3v0180849, Lj0g3v0186249, Lj0g3v0188269, Lj0g3v0200189, Lj0g3v0214719, Lj0g3v0219219, Lj0g3v0226649, Lj0g3v0227399, Lj0g3v0235549,
Lj0g3v0242709, Lj0g3v0244249, Lj0g3v0244259, Lj0g3v0256639, Lj0g3v0256949, Lj0g3v0258009, Lj0g3v0267649, Lj0g3v0282449, Lj0g3v0291029, Lj0g3v0291279, Lj0g3v0291929, Lj0g3v0292009, Lj0g3v0292229, Lj0g3v0293009, Lj0g3v0293239, Lj0g3v0294729, Lj0g3v0294979, Lj0g3v0295289, Lj0g3v0295309, Lj0g3v0295519, Lj0g3v0295539, Lj0g3v0295739, Lj0g3v0295779, Lj0g3v0296089, Lj0g3v0296619,
Lj0g3v0297119, Lj0g3v0297359, Lj0g3v0297899, Lj0g3v0298009, Lj0g3v0298069, Lj0g3v0298859, Lj0g3v0299349, Lj0g3v0299729, Lj0g3v0299869, Lj0g3v0300609, Lj0g3v0301179, Lj0g3v0301199, Lj0g3v0301539, Lj0g3v0302909, Lj0g3v0303579, Lj0g3v0304219, Lj0g3v0304879, Lj0g3v0304929, Lj0g3v0305099, Lj0g3v0305649, Lj0g3v0305659, Lj0g3v0306099, Lj0g3v0306339, Lj0g3v0307149, Lj0g3v0307459,
Lj0g3v0307889, Lj0g3v0308429, Lj0g3v0308449, Lj0g3v0308839, Lj0g3v0309009, Lj0g3v0309179, Lj0g3v0309259, Lj0g3v0309269, Lj0g3v0309279, Lj0g3v0309319, Lj0g3v0309329, Lj0g3v0309629, Lj0g3v0310199, Lj0g3v0310329, Lj0g3v0310339, Lj0g3v0310349, Lj0g3v0310359, Lj0g3v0310829, Lj0g3v0310859, Lj0g3v0311019, Lj0g3v0311099, Lj0g3v0313189, Lj0g3v0313199, Lj0g3v0315129, Lj0g3v0316629,
Lj0g3v0318949, Lj0g3v0319159, Lj0g3v0319169, Lj0g3v0319429, Lj0g3v0319469, Lj0g3v0319899, Lj0g3v0320139, Lj0g3v0320799, Lj0g3v0322119, Lj0g3v0322129, Lj0g3v0322909, Lj0g3v0323679, Lj0g3v0324889, Lj0g3v0325179, Lj0g3v0325429, Lj0g3v0326689, Lj0g3v0326759, Lj0g3v0326769, Lj0g3v0326809, Lj0g3v0327299, Lj0g3v0327739, Lj0g3v0327749, Lj0g3v0328059, Lj0g3v0328799, Lj0g3v0330099,
Lj0g3v0330129, Lj0g3v0330199, Lj0g3v0331019, Lj0g3v0331699, Lj0g3v0331719, Lj0g3v0331839, Lj0g3v0332139, Lj0g3v0332149, Lj0g3v0332159, Lj0g3v0332689, Lj0g3v0332769, Lj0g3v0332779, Lj0g3v0332789, Lj0g3v0332809, Lj0g3v0332819, Lj0g3v0332829, Lj0g3v0333159, Lj0g3v0333519, Lj0g3v0333529, Lj0g3v0333929, Lj0g3v0334249, Lj0g3v0334879, Lj0g3v0335139, Lj0g3v0335869, Lj0g3v0335879,
Lj0g3v0336639, Lj0g3v0337029, Lj0g3v0337039, Lj0g3v0337199, Lj0g3v0337289, Lj0g3v0337399, Lj0g3v0337409, Lj0g3v0338779, Lj0g3v0338789, Lj0g3v0338809, Lj0g3v0339549, Lj0g3v0340009, Lj0g3v0340449, Lj0g3v0340539, Lj0g3v0340899, Lj0g3v0341309, Lj0g3v0341459, Lj0g3v0341469, Lj0g3v0341729, Lj0g3v0342539, Lj0g3v0342799, Lj0g3v0342819, Lj0g3v0343379, Lj0g3v0343969, Lj0g3v0345099,
Lj0g3v0345279, Lj0g3v0345949, Lj0g3v0346079, Lj0g3v0346109, Lj0g3v0346349, Lj0g3v0346379, Lj0g3v0346909, Lj0g3v0348369, Lj0g3v0348569, Lj0g3v0349279, Lj0g3v0349639, Lj0g3v0350309, Lj0g3v0350519, Lj0g3v0350849, Lj0g3v0351039, Lj0g3v0351199, Lj0g3v0351469, Lj0g3v0351539, Lj0g3v0351869, Lj0g3v0352269, Lj0g3v0352459, Lj0g3v0352719, Lj0g3v0352759, Lj0g3v0352769, Lj0g3v0353189,
Lj0g3v0353339, Lj0g3v0353499, Lj0g3v0353929, Lj0g3v0354009, Lj0g3v0354029, Lj0g3v0354289, Lj0g3v0354639, Lj0g3v0354669, Lj0g3v0354789, Lj0g3v0355719, Lj0g3v0355739, Lj0g3v0355829, Lj0g3v0356229, Lj0g3v0356259, Lj0g3v0356309, Lj0g3v0356369, Lj0g3v0357749, Lj0g3v0357779, Lj0g3v0357819, Lj0g3v0357839, Lj0g3v0357929, Lj0g3v0358009, Lj0g3v0358169, Lj0g3v0358539, Lj0g3v0358599,
Lj0g3v0358609, Lj0g3v0358839, Lj0g3v0359399, Lj0g3v0359509, Lj0g3v0360349, Lj0g3v0360359, Lj0g3v0360409, Lj0g3v0361049, Lj0g3v0361059, Lj0g3v0361699, Lj0g3v0361969, Lj0g3v0362219, Lj0g3v0362949, Lj0g3v0363599, Lj0g3v0363749, Lj0g3v0364319, Lj1g3v0270260, Lj1g3v0270400, Lj1g3v0270420, Lj1g3v0626400, Lj1g3v0813950, Lj1g3v1380860, Lj1g3v1381010, Lj1g3v1560140, Lj1g3v1697890,
Lj1g3v1787560, Lj1g3v1788080, Lj1g3v1798520, Lj1g3v2295280, Lj1g3v2822660, Lj1g3v2822690, Lj1g3v2822700, Lj1g3v2822730, Lj1g3v3102660, Lj1g3v3116580, Lj1g3v3160060, Lj1g3v3217950, Lj1g3v3330250, Lj1g3v3407660, Lj1g3v3444270, Lj1g3v3690340, Lj1g3v3992560, Lj1g3v4012600, Lj1g3v4012610, Lj1g3v4081470, Lj1g3v4170190, Lj1g3v4215500, Lj1g3v4226820, Lj1g3v4226910, Lj1g3v4290130,
Lj1g3v4328790, Lj1g3v4419750, Lj1g3v4419880, Lj1g3v4419900, Lj1g3v4450300, Lj1g3v4454680, Lj1g3v4455700, Lj1g3v4495350, Lj1g3v4575250, Lj1g3v4575260, Lj1g3v4579120, Lj1g3v4594340, Lj1g3v4614440, Lj1g3v4722770, Lj1g3v4752510, Lj1g3v4752520, Lj1g3v4764680.2, Lj1g3v4830200, Lj1g3v4863050, Lj1g3v4955140, Lj1g3v4955150, Lj1g3v5060400, Lj1g3v5062760, Lj2g3v0345060, Lj2g3v0483880,
Lj2g3v0509080, Lj2g3v1014320, Lj2g3v1058280, Lj2g3v1199970, Lj2g3v1200010, Lj2g3v1292120, Lj2g3v1536280, Lj2g3v1550050, Lj2g3v1550060, Lj2g3v1647790, Lj2g3v1659470, Lj2g3v1968450, Lj2g3v1988720, Lj2g3v2001990, Lj2g3v2002010, Lj2g3v2051160, Lj2g3v2292680, Lj2g3v3058500, Lj2g3v3111020, Lj2g3v3319090, Lj3g3v0235150, Lj3g3v0235160, Lj3g3v0323220, Lj3g3v0397200, Lj3g3v0420610,
Lj3g3v0597310, Lj3g3v0668970, Lj3g3v0797390, Lj3g3v0807760, Lj3g3v1015510, Lj3g3v1061370, Lj3g3v1075080, Lj3g3v1631870, Lj3g3v1642230, Lj3g3v1664570, Lj3g3v1896450, Lj3g3v1983440, Lj3g3v2172640, Lj3g3v2174820, Lj3g3v2210410, Lj3g3v2341000, Lj3g3v2477700, Lj3g3v2576940, Lj3g3v2576950, Lj3g3v2576960, Lj3g3v2576980, Lj3g3v2769370, Lj3g3v2807990, Lj3g3v2927390, Lj3g3v3201030,
Lj3g3v3315970, Lj3g3v3752060, Lj4g3v0153790, Lj4g3v0213530, Lj4g3v0213550, Lj4g3v0213590, Lj4g3v0213640, Lj4g3v0214120, Lj4g3v0214130, Lj4g3v0299420, Lj4g3v0385880, Lj4g3v0446740, Lj4g3v0473780, Lj4g3v0548760, Lj4g3v0654220, Lj4g3v0654250, Lj4g3v0654260, Lj4g3v0654490, Lj4g3v0686460, Lj4g3v0998920, Lj4g3v1273670, Lj4g3v1273690, Lj4g3v1319010, Lj4g3v1321030, Lj4g3v1331170,
Lj4g3v1331350, Lj4g3v1331560, Lj4g3v1331570, Lj4g3v1331580, Lj4g3v1332900, Lj4g3v1334920, Lj4g3v2139340, Lj4g3v2139350, Lj4g3v2139360, Lj4g3v2139380, Lj4g3v2139390, Lj4g3v2139420, Lj4g3v2140150, Lj4g3v2192520, Lj4g3v2192540, Lj4g3v2215110, Lj4g3v2226770, Lj4g3v2401000, Lj4g3v2705910, Lj4g3v3002800, Lj4g3v3111700, Lj4g3v3113340, Lj4g3v3113490, Lj5g3v0109890, Lj5g3v0308900,
Lj5g3v0308940, Lj5g3v0308960, Lj5g3v0308970, Lj5g3v0309000, Lj5g3v0309010, Lj5g3v0369980, Lj5g3v0657200, Lj5g3v0875720, Lj5g3v0962970, Lj5g3v1003480, Lj5g3v1003490, Lj5g3v1014890, Lj5g3v1017050, Lj5g3v1206590, Lj5g3v1264010, Lj5g3v1498100, Lj5g3v1692530, Lj5g3v1853230, Lj5g3v1961270, Lj5g3v1961280, Lj5g3v2056180, Lj5g3v2056190, Lj5g3v2056280, Lj5g3v2237570, Lj5g3v2264090,
Lj6g3v0143870, Lj6g3v0378000, Lj6g3v0669970, Lj6g3v0776080, Lj6g3v0815540, Lj6g3v0918820, Lj6g3v0927430, Lj6g3v1065820, Lj6g3v1067120, Lj6g3v1318460, Lj6g3v1318470, Lj6g3v1318490, Lj6g3v1318500, Lj6g3v1318530, Lj6g3v1466060, Lj6g3v1901370, Lj6g3v1918180, Lj6g3v1953950, Lj6g3v1953970, Lj6g3v1995790, Lj6g3v2044570, Lj6g3v2255700, Lj6g3v2258870, Lj6g3v2258880, Lj6g3v2272070,
Lj6g3v2272080, Ljchlorog3v0000980, Ljchlorog3v0003230, Ljchlorog3v0003450, Ljchlorog3v0005230, Ljchlorog3v0011110, Ljchlorog3v0011490, Ljchlorog3v0011500, Ljchlorog3v0011510, Ljchlorog3v0011520, Ljchlorog3v0013190, Ljchlorog3v0013480, Ljchlorog3v0015040, Ljchlorog3v0015050, Ljchlorog3v0015180, Ljchlorog3v0015190, Ljchlorog3v0015200, Ljchlorog3v0015210, Ljchlorog3v0015240, Ljchlorog3v0015670, Ljmitog3v0000780
